Response to iron deficiency

Organism: Ostreococcus lucimarinus
Source: Plant Reactome R-OLU-9025714

Inferred computationally, by protein orthology, from the curated rice pathway; names of forms and residue numbers follow that pathway's proteins.

Part of: Inorganic nutrients metabolism
Sub-pathways:
- Mugineic acid biosynthesis (followed by: Iron uptake and transport in root vascular system)
- Iron uptake and transport in root vascular system

Genes (sub-pathways included) (3): NRAMP1, OSTLU_27381, OSTLU_47517